Organism: Rattus norvegicus (translated from human by orthology)

Regulation collected from pathway and interaction resources:
- Atr acts on [this gene product] [SPIKE; PMID 18077418]
- E2f4 regulates transcription of [this gene product] [HTRIdb; PMID 17531812]

Target: A0A8I6AM30
Identifier: A0A8I6AM30